Nutrient uptake > phosphorus assimilation > phosphate homeostasis > E2 ubiquitin-conjugating protein (PHO2)
Brassica napus, MapMan bin assignment (PLAZA 5.0)

Identifier: 25.3.3.1
Parent bin: Nutrient uptake > phosphorus assimilation > phosphate homeostasis

Genes assigned to this bin (6):
A03p46140, A04p25960, A07p04200, C03p57620, C04p63250, C07p06680
